Pyrimidine synthesis in Bacillus cereus FORC 005
Subsystem of AGORA2 Bacillus cereus FORC 005, a genome-scale metabolic model of Bacillus cereus FORC 005, version 2.01. It holds 23 reactions and 19 genes.

reaction | equation | compartment | EC | gene rule | PMID
CBPS: Carbamoyl-Phosphate Synthase (Glutamine-Hydrolysing) | 2 ATP + L-glutamine + Water + Bicarbonate → 2 ADP + Carbamoyl phosphate + L-glutamate + 2 proton + hydrogenphosphate | cytosol | 6.3.5.5 | Bacillus_cereus_FORC_005__.RAST.CDS.3852 and Bacillus_cereus_FORC_005__.RAST.CDS.3853 | -
ASPCT: aspartate carbamoyltransferase | L-aspartate + Carbamoyl phosphate → N-Carbamoyl-L-aspartate + proton + hydrogenphosphate | cytosol | 2.1.3.2 | Bacillus_cereus_FORC_005__.RAST.CDS.3855 | -
DHORTS: Dihydroorotase | (S)-dihydroorotate + Water ⇌ N-Carbamoyl-L-aspartate + proton | cytosol | 3.5.2.3 | Bacillus_cereus_FORC_005__.RAST.CDS.3854 | -
CTPS2: CTP Synthase (Glutamine) | ATP + L-glutamine + Water + UTP → ADP + CTP + L-glutamate + 2 proton + hydrogenphosphate | cytosol | 6.3.4.2 | Bacillus_cereus_FORC_005__.RAST.CDS.5281 | -
DHORD2: dihydoorotic acid dehydrogenase (quinone8) | (S)-dihydroorotate + Ubiquinone-8 → Orotate + Ubiquinol-8 | cytosol | 1.3.5.2 | Bacillus_cereus_FORC_005__.RAST.CDS.3851 and Bacillus_cereus_FORC_005__.RAST.CDS.3850 | -
OROTPT: Orotidine-5-phosphate pyrophosphate phosphoribosyltransferase | Orotate + 5-Phospho-alpha-D-ribose 1-diphosphate → Orotidine 5-phosphate + Diphosphate | cytosol | 2.4.2.10 | Bacillus_cereus_FORC_005__.RAST.CDS.3848 | -
OMPDC: Orotidine-5-Phosphate Decarboxylase | proton + Orotidine 5-phosphate → Carbon dioxide + UMP | cytosol | 4.1.1.23 | Bacillus_cereus_FORC_005__.RAST.CDS.3849 | -
DHORD5: dihydroorotic acid (menaquinone-8) | (S)-dihydroorotate + Menaquinone 8 → Menaquinol 8 + Orotate | cytosol | 1.3.5.2 | Bacillus_cereus_FORC_005__.RAST.CDS.3851 and Bacillus_cereus_FORC_005__.RAST.CDS.3850 | -
URIK1: Uridine Kinase (ATP:Uridine) | ATP + Uridine → ADP + proton + UMP | cytosol | 2.7.1.213, 2.7.1.48 | Bacillus_cereus_FORC_005__.RAST.CDS.4359 or (Bacillus_cereus_FORC_005__.RAST.CDS.2977 or Bacillus_cereus_FORC_005__.RAST.CDS.3039) | -
URIK10: cytidine kinase (dCTP:Cytidine) | Cytidine + dCTP → CMP + dCDP + proton | cytosol | 2.7.1.48 | Bacillus_cereus_FORC_005__.RAST.CDS.4359 | -
URIK11: cytidine kinase (dUTP:Cytidine) | Cytidine + dUTP → CMP + dUDP + proton | cytosol | 2.7.1.48 | Bacillus_cereus_FORC_005__.RAST.CDS.4359 | -
URIK12: cytidine kinase (dATP:Cytidine) | Cytidine + dATP → CMP + dADP + proton | cytosol | 2.7.1.48 | Bacillus_cereus_FORC_005__.RAST.CDS.4359 | -
URIK13: cytidine kinase (dGTP:Cytidine) | Cytidine + dGTP → CMP + dGDP + proton | cytosol | 2.7.1.48 | Bacillus_cereus_FORC_005__.RAST.CDS.4359 | -
URIK14: cytidine kinase (dTTP:Cytidine) | Cytidine + dTTP → CMP + dTDP + proton | cytosol | 2.7.1.48 | Bacillus_cereus_FORC_005__.RAST.CDS.4359 | -
URIK2: uridine kinase (GTP:Uridine) | GTP + Uridine → GDP + proton + UMP | cytosol | 2.7.1.48 | Bacillus_cereus_FORC_005__.RAST.CDS.4359 or (Bacillus_cereus_FORC_005__.RAST.CDS.2977 or Bacillus_cereus_FORC_005__.RAST.CDS.3039) | -
URIK3: uridine kinase (ITP:Uridine) | ITP(3-) + Uridine → proton + IDP(3-) + UMP | cytosol | 2.7.1.48 | Bacillus_cereus_FORC_005__.RAST.CDS.4359 or (Bacillus_cereus_FORC_005__.RAST.CDS.3039 or Bacillus_cereus_FORC_005__.RAST.CDS.2977) | -
URIK4: uridine kinase (UTP:Uridine) | Uridine + UTP → proton + UDP + UMP | cytosol | 2.7.1.48 | Bacillus_cereus_FORC_005__.RAST.CDS.4359 | -
URIK5: uridine kinase (dCTP:Uridine) | dCTP + Uridine → dCDP + proton + UMP | cytosol | 2.7.1.48 | Bacillus_cereus_FORC_005__.RAST.CDS.4359 | -
URIK6: uridine kinase (dUTP:Uridine) | dUTP + Uridine → dUDP + proton + UMP | cytosol | 2.7.1.48 | Bacillus_cereus_FORC_005__.RAST.CDS.4359 | -
URIK7: uridine kinase (dATP:Uridine) | dATP + Uridine → dADP + proton + UMP | cytosol | 2.7.1.48 | Bacillus_cereus_FORC_005__.RAST.CDS.4359 | -
URIK8: uridine kinase (dGTP:Uridine) | dGTP + Uridine → dGDP + proton + UMP | cytosol | 2.7.1.48 | Bacillus_cereus_FORC_005__.RAST.CDS.4359 | -
URIK9: uridine kinase (dTTP:Uridine) | dTTP + Uridine → dTDP + proton + UMP | cytosol | 2.7.1.48 | Bacillus_cereus_FORC_005__.RAST.CDS.4359 | -
YUMPS: yUMP synthetase | alpha-D-Ribose 5-phosphate + uracil ⇌ Water + Pseudouridine 5-phosphate | cytosol | 4.2.1.70 | (Bacillus_cereus_FORC_005__.RAST.CDS.3777 and (Bacillus_cereus_FORC_005__.RAST.CDS.141 or Bacillus_cereus_FORC_005__.RAST.CDS.431 or Bacillus_cereus_FORC_005__.RAST.CDS.4517)) or (unknown gene and Bacillus_cereus_FORC_005__.RAST.CDS.1417 and unknown gene and Bacillus_cereus_FORC_005__.RAST.CDS.4676 and Bacillus_cereus_FORC_005__.RAST.CDS.3858 and unknown gene) | -